GDP-L-fucose biosynthesis via de novo pathway in Pedobacter psychroterrae

Class: Nucleotide-sugar biosynthesis. Proteins placed by automatic annotation (unreviewed entries).

Sub-pathway: GDP-L-fucose from GDP-alpha-D-mannose
Step 2 of 2: GDP-L-fucose synthase (EC 1.1.1.271). Genes: fcl (EZ437_03105, A0A4R0NPP2), fcl (EZ437_01375, A0A4R0NT96)
  GDP-beta-L-fucose + NADP(+) = GDP-4-dehydro-alpha-D-rhamnose + NADPH + H(+) [RHEA:18885]
